# Arginine and proline metabolism - Corynebacterium riegelii
KEGG pathway crie00330
Organism: Corynebacterium riegelii (Prokaryotes > Bacteria > Actinomycetota > Corynebacterium)
The steps and any description are KEGG's general ones. This genome's genes are matched to them by orthology.
Only part of this genome's gene assignments is listed here.
Class: Metabolism > Amino acid metabolism

Proline biosynthesis, glutamate => proline (module M00015, complete in this genome):
(1) L-Glutamate => L-Glutamyl 5-phosphate. ATP + L-Glutamate <=> ADP + L-Glutamyl 5-phosphate (R00239, EC 2.7.2.11). Catalysed by glutamate 5-kinase: AK829_00460.
(2) L-Glutamyl 5-phosphate => L-Glutamate 5-semialdehyde. L-Glutamate 5-semialdehyde + Orthophosphate + NADP+ <=> L-Glutamyl 5-phosphate + NADPH + H+ (R03313, EC 1.2.1.41). Catalysed by glutamate-5-semialdehyde dehydrogenase: AK829_00470.
(3) L-Glutamate 5-semialdehyde <=> (S)-1-Pyrroline-5-carboxylate. L-Glutamate 5-semialdehyde <=> (S)-1-Pyrroline-5-carboxylate + H2O (R03314). Non-enzymatic.
(4) (S)-1-Pyrroline-5-carboxylate <=> L-Proline. L-Proline + NADP+ <=> (S)-1-Pyrroline-5-carboxylate + NADPH + H+ (R01251, EC 1.5.1.2). Catalysed by pyrroline-5-carboxylate reductase: AK829_08740.

Further reactions:
- (S)-1-Pyrroline-5-carboxylate <=> L-Proline. L-Proline + NAD+ <=> (S)-1-Pyrroline-5-carboxylate + NADH + H+ (R01248, EC 1.5.1.2). Catalysed by pyrroline-5-carboxylate reductase: AK829_08740.
- L-1-Pyrroline-3-hydroxy-5-carboxylate => Hydroxyproline. Hydroxyproline + NAD+ <=> L-1-Pyrroline-3-hydroxy-5-carboxylate + NADH + H+ (R03291, EC 1.5.1.2). Catalysed by pyrroline-5-carboxylate reductase: AK829_08740.
- L-1-Pyrroline-3-hydroxy-5-carboxylate => Hydroxyproline. Hydroxyproline + NADP+ <=> L-1-Pyrroline-3-hydroxy-5-carboxylate + NADPH + H+ (R03293, EC 1.5.1.2). Catalysed by pyrroline-5-carboxylate reductase: AK829_08740.

Modules complete in this genome:
- Proline biosynthesis, glutamate => proline (M00015)
